A KEGG organism pathway
Organism: Sesamum indicum (sesame) (Eukaryotes > Plants > Eudicots > Sesame family)
Genes are placed on KEGG's reference pathway by orthology. The organism may not use every step.

Reaction sequence 1 (genes listed for only part of it):
(1) L-Phenylalanine => trans-Cinnamate. L-Phenylalanine <=> trans-Cinnamate + Ammonia (R00697, EC 4.3.1.24). Catalysed by phenylalanine ammonia-lyase: 105161317, 105161378, 105174307.
(2) trans-Cinnamate => 4-Coumarate. trans-Cinnamate + [Reduced NADPH---hemoprotein reductase] + Oxygen <=> 4-Coumarate + [Oxidized NADPH---hemoprotein reductase] + H2O (R02253, EC 1.14.14.91). Catalysed by trans-cinnamate 4-monooxygenase: 105163854, 105170464, 105170468, 105170466, 105170465, 105170463, 110011256.
(3) New starting compound: L-Tyrosine => 4-Coumarate. Reaction R00737. No gene is listed for this step.
(4) 4-Coumarate => p-Coumaroyl-CoA. ATP + 4-Coumarate + CoA <=> AMP + Diphosphate + p-Coumaroyl-CoA (R01616, EC 6.2.1.12). Catalysed by 4-coumarate--CoA ligase: 105158263, 105155681, 105176269, 105165431, 105172728, ACOS5 (105177316), 105168716, 105168813, 4CL3 (105166823), 105170261, 105166964, 105168386.
(5) p-Coumaroyl-CoA => 4-Hydroxycinnamyl aldehyde. 4-Hydroxycinnamyl aldehyde + CoA + NADP+ <=> p-Coumaroyl-CoA + NADPH + H+ (R01615, EC 1.2.1.44). Catalysed by cinnamoyl-CoA reductase: 105165128, 105158313.
(6) 4-Hydroxycinnamyl aldehyde => 4-Coumaryl alcohol. 4-Hydroxycinnamyl aldehyde + NADPH + H+ <=> 4-Coumaryl alcohol + NADP+ (R07437, EC 1.1.1.195). Catalysed by cinnamyl-alcohol dehydrogenase: 105169503, 105156006, 105165982, CAD9 (105179042); cinnamyl-alcohol dehydrogenase: 105175932, 105167246.
(7) From the product of step 4: p-Coumaroyl-CoA => 4-Coumaroylshikimate. p-Coumaroyl-CoA + Shikimate <=> CoA + 4-Coumaroylshikimate (R02416, EC 2.3.1.133). Catalysed by shikimate O-hydroxycinnamoyltransferase: 105166350, 105166275, 105156787, 105156011, 105155477, 105156673, 105160994, 105161635, 105158300, 105165248, 105166835, 105177070, 105170772, 105170885, 105172192, 105172238, 105172239, 105172243, 105172354.
(8) 4-Coumaroylshikimate => 5-O-Caffeoylshikimic acid. 4-Coumaroylshikimate + [Reduced NADPH---hemoprotein reductase] + Oxygen <=> 5-O-Caffeoylshikimic acid + [Oxidized NADPH---hemoprotein reductase] + H2O (R06582, EC 1.14.14.96). Catalysed by 5-O-(4-coumaroyl)-D-quinate 3'-monooxygenase: 105162700, 105172202.
(9) 5-O-Caffeoylshikimic acid => Caffeoyl-CoA. 5-O-Caffeoylshikimic acid + CoA <=> Caffeoyl-CoA + Shikimate (R07433, EC 2.3.1.133). Catalysed by shikimate O-hydroxycinnamoyltransferase: 105166350, 105166275, 105156787, 105156011, 105155477, 105156673, 105160994, 105161635, 105158300, 105165248, 105166835, 105177070, 105170772, 105170885, 105172192, 105172238, 105172239, 105172243, 105172354.
(10) Caffeoyl-CoA => Feruloyl-CoA. S-Adenosyl-L-methionine + Caffeoyl-CoA <=> S-Adenosyl-L-homocysteine + Feruloyl-CoA (R01942, EC 2.1.1.104). Catalysed by caffeoyl-CoA O-methyltransferase: 105169526, 105172712, 105161821, 105161996, 105161820, 105161833.
(11) Feruloyl-CoA => Coniferyl aldehyde. Coniferyl aldehyde + CoA + NADP+ <=> Feruloyl-CoA + NADPH + H+ (R02193, EC 1.2.1.44). Catalysed by cinnamoyl-CoA reductase: 105165128, 105158313.
(12) Coniferyl aldehyde => Coniferyl alcohol. Coniferyl alcohol + NADP+ <=> Coniferyl aldehyde + NADPH + H+ (R02593, EC 1.1.1.195). Catalysed by cinnamyl-alcohol dehydrogenase: 105169503, 105156006, 105165982, CAD9; cinnamyl-alcohol dehydrogenase: 105175932, 105167246.
(13) From the product of step 11: Coniferyl aldehyde => 5-Hydroxyconiferaldehyde. Coniferyl aldehyde + NADPH + H+ + Oxygen <=> 5-Hydroxyconiferaldehyde + NADP+ + H2O (R06572, EC 1.14.13.-). Catalysed by ferulate-5-hydroxylase: 105171102, 105172923, 105179054.
(14) 5-Hydroxyconiferaldehyde => Sinapoyl aldehyde. 5-Hydroxyconiferaldehyde + S-Adenosyl-L-methionine <=> Sinapoyl aldehyde + S-Adenosyl-L-homocysteine (R06576, EC 2.1.1.68). Catalysed by caffeic acid 3-O-methyltransferase / acetylserotonin O-methyltransferase / flavone 3'-O-methyltransferase: LOC105155389 (105155389), LOC105156074 (105156074), LOC105155459 (105155459), LOC105160270 (105160270), LOC105166789 (105166789), LOC105166790 (105166790), LOC105166792 (105166792), LOC105166793 (105166793), LOC105155461 (105155461), LOC105176053 (105176053), LOC105171204 (105171204).
(15) Sinapoyl aldehyde => Sinapyl alcohol. Sinapyl alcohol + NADP+ <=> Sinapoyl aldehyde + NADPH + H+ (R03918, EC 1.1.1.195). Catalysed by cinnamyl-alcohol dehydrogenase: 105169503, 105156006, 105165982, CAD9; cinnamyl-alcohol dehydrogenase: 105175932, 105167246.

Further reactions:
- trans-Cinnamate => Cinnamoyl-CoA. ATP + trans-Cinnamate + CoA <=> AMP + Diphosphate + Cinnamoyl-CoA (R02255, EC 6.2.1.12). Catalysed by 4-coumarate--CoA ligase: 105158263, 105155681, 105176269, 105165431, 105172728, ACOS5, 105168716, 105168813, 4CL3, 105170261, 105166964, 105168386.
- Cinnamoyl-CoA => Cinnamaldehyde. Cinnamaldehyde + CoA + NADP+ <=> Cinnamoyl-CoA + NADPH + H+ (R02506, EC 1.2.1.44). Catalysed by cinnamoyl-CoA reductase: 105165128, 105158313.
- Cinnamoyl-CoA => p-Coumaroyl-CoA. Cinnamoyl-CoA + [Reduced NADPH---hemoprotein reductase] + Oxygen <=> p-Coumaroyl-CoA + [Oxidized NADPH---hemoprotein reductase] + H2O (R08815, EC 1.14.14.91). Catalysed by trans-cinnamate 4-monooxygenase: 105163854, 105170464, 105170468, 105170466, 105170465, 105170463, 110011256.
- p-Coumaroyl-CoA => p-Coumaroyl quinic acid. p-Coumaroyl-CoA + Quinate <=> CoA + p-Coumaroyl quinic acid (R07432, EC 2.3.1.133). Catalysed by shikimate O-hydroxycinnamoyltransferase: 105166350, 105166275, 105156787, 105156011, 105155477, 105156673, 105160994, 105161635, 105158300, 105165248, 105166835, 105177070, 105170772, 105170885, 105172192, 105172238, 105172239, 105172243, 105172354.
- p-Coumaroyl quinic acid => Chlorogenate. p-Coumaroyl quinic acid + [Reduced NADPH---hemoprotein reductase] + Oxygen <=> Chlorogenate + [Oxidized NADPH---hemoprotein reductase] + H2O (R04342, EC 1.14.14.96). Catalysed by 5-O-(4-coumaroyl)-D-quinate 3'-monooxygenase: 105162700, 105172202.
- Chlorogenate => Caffeoyl-CoA. Caffeoyl-CoA + Quinate <=> CoA + Chlorogenate (R01945, EC 2.3.1.133). Catalysed by shikimate O-hydroxycinnamoyltransferase: 105166350, 105166275, 105156787, 105156011, 105155477, 105156673, 105160994, 105161635, 105158300, 105165248, 105166835, 105177070, 105170772, 105170885, 105172192, 105172238, 105172239, 105172243, 105172354.
- Caffeoyl-CoA => Caffeic aldehyde. Caffeic aldehyde + CoA + NADP+ <=> Caffeoyl-CoA + NADPH + H+ (R01941, EC 1.2.1.44). Catalysed by cinnamoyl-CoA reductase: 105165128, 105158313.
- Caffeic aldehyde => Caffeyl alcohol. Caffeic aldehyde + NADPH + H+ <=> Caffeyl alcohol + NADP+ (R06571, EC 1.1.1.195). Catalysed by cinnamyl-alcohol dehydrogenase: 105169503, 105156006, 105165982, CAD9.
- Caffeyl alcohol => Coniferyl alcohol. Caffeyl alcohol + S-Adenosyl-L-methionine <=> Coniferyl alcohol + S-Adenosyl-L-homocysteine (R06575, EC 2.1.1.68). Catalysed by caffeic acid 3-O-methyltransferase / acetylserotonin O-methyltransferase / flavone 3'-O-methyltransferase: LOC105155389, LOC105156074, LOC105155459, LOC105160270, LOC105166789, LOC105166790, LOC105166792, LOC105166793, LOC105155461, LOC105176053, LOC105171204.
- Coniferyl alcohol => Coniferin. UDP-glucose + Coniferyl alcohol <=> UDP + Coniferin (R02594, EC 2.4.1.111). Catalysed by coniferyl-alcohol glucosyltransferase: UGT72E1 (105176179).
- Coniferyl alcohol <=> Guaiacyl lignin (R02596, EC 1.11.1.7). Catalysed by peroxidase: 105177799, 105155264, 105156835, 105155705, 105155907, 105156219, 105156220, 105156221, 105156222, 105156223, 105156224, 105161240, 105161241, 105161265, 105160817, 105159001, 105161067, 105159364, 105162056, 105162057, 105159307, 105162255, 105160267, 105164889, 105165620, 105165732, 105165752, 105166002, 105163909, 105163910, 105162609, 105162642, 105165788, 105168207, 105167693, 105167987, 105169899, RHS18 (105170229), 105169185, 105169211, 105175345, 105179284, 105176439, 105177169, 105177177, 105174640, 105174641, 105174327, 105175398, 105172805, 105172589, 105171593, 105177673, 105176241, 105179251, 105179252, 105172108, 105178883, 105178505, 105162172, 105161262, 105161263, 105175960, 105163979, 105175601, 105178605, 105178606, 110012114, 105156635; peroxiredoxin 6: PER1 (105178844).
- Coniferyl alcohol => 5-Hydroxyconiferyl alcohol. Coniferyl alcohol + NADPH + H+ + Oxygen <=> 5-Hydroxyconiferyl alcohol + NADP+ + H2O (R06573, EC 1.14.13.-). Catalysed by ferulate-5-hydroxylase: 105171102, 105172923, 105179054.
- 5-Hydroxyconiferyl alcohol => Sinapyl alcohol. 5-Hydroxyconiferyl alcohol + S-Adenosyl-L-methionine <=> Sinapyl alcohol + S-Adenosyl-L-homocysteine (R06577, EC 2.1.1.68). Catalysed by caffeic acid 3-O-methyltransferase / acetylserotonin O-methyltransferase / flavone 3'-O-methyltransferase: LOC105155389, LOC105156074, LOC105155459, LOC105160270, LOC105166789, LOC105166790, LOC105166792, LOC105166793, LOC105155461, LOC105176053, LOC105171204.
- Sinapyl alcohol => Syringin. UDP-glucose + Sinapyl alcohol <=> UDP + Syringin (R03605, EC 2.4.1.111). Catalysed by coniferyl-alcohol glucosyltransferase: UGT72E1.
- Sinapyl alcohol <=> Syringyl lignin (R03919, EC 1.11.1.7). Catalysed by peroxidase: 105177799, 105155264, 105156835, 105155705, 105155907, 105156219, 105156220, 105156221, 105156222, 105156223, 105156224, 105161240, 105161241, 105161265, 105160817, 105159001, 105161067, 105159364, 105162056, 105162057, 105159307, 105162255, 105160267, 105164889, 105165620, 105165732, 105165752, 105166002, 105163909, 105163910, 105162609, 105162642, 105165788, 105168207, 105167693, 105167987, 105169899, RHS18, 105169185, 105169211, 105175345, 105179284, 105176439, 105177169, 105177177, 105174640, 105174641, 105174327, 105175398, 105172805, 105172589, 105171593, 105177673, 105176241, 105179251, 105179252, 105172108, 105178883, 105178505, 105162172, 105161262, 105161263, 105175960, 105163979, 105175601, 105178605, 105178606, 110012114, 105156635; peroxiredoxin 6: PER1.
- 5-Hydroxyconiferyl alcohol <=> 5-Hydroxy-guaiacyl lignin (R07443, EC 1.11.1.7). Catalysed by peroxidase: 105177799, 105155264, 105156835, 105155705, 105155907, 105156219, 105156220, 105156221, 105156222, 105156223, 105156224, 105161240, 105161241, 105161265, 105160817, 105159001, 105161067, 105159364, 105162056, 105162057, 105159307, 105162255, 105160267, 105164889, 105165620, 105165732, 105165752, 105166002, 105163909, 105163910, 105162609, 105162642, 105165788, 105168207, 105167693, 105167987, 105169899, RHS18, 105169185, 105169211, 105175345, 105179284, 105176439, 105177169, 105177177, 105174640, 105174641, 105174327, 105175398, 105172805, 105172589, 105171593, 105177673, 105176241, 105179251, 105179252, 105172108, 105178883, 105178505, 105162172, 105161262, 105161263, 105175960, 105163979, 105175601, 105178605, 105178606, 110012114, 105156635; peroxiredoxin 6: PER1.
- Caffeic aldehyde => Coniferyl aldehyde. Caffeic aldehyde + S-Adenosyl-L-methionine <=> Coniferyl aldehyde + S-Adenosyl-L-homocysteine (R06574, EC 2.1.1.68). Catalysed by caffeic acid 3-O-methyltransferase / acetylserotonin O-methyltransferase / flavone 3'-O-methyltransferase: LOC105155389, LOC105156074, LOC105155459, LOC105160270, LOC105166789, LOC105166790, LOC105166792, LOC105166793, LOC105155461, LOC105176053, LOC105171204.
- Coniferyl aldehyde => Ferulate. Coniferyl aldehyde + H2O + NAD+ <=> Ferulate + NADH + H+ (R05700, EC 1.2.1.68). Catalysed by coniferyl-aldehyde dehydrogenase: 105158825, ALDH2C4 (105162106).
- Ferulate => Feruloyl-CoA. ATP + Ferulate + CoA <=> AMP + Diphosphate + Feruloyl-CoA (R02194, EC 6.2.1.12). Catalysed by 4-coumarate--CoA ligase: 105158263, 105155681, 105176269, 105165431, 105172728, ACOS5, 105168716, 105168813, 4CL3, 105170261, 105166964, 105168386.
- 5-Hydroxyferuloyl-CoA => 5-Hydroxyconiferaldehyde. 5-Hydroxyferuloyl-CoA + NADPH + H+ <=> 5-Hydroxyconiferaldehyde + CoA + NADP+ (R06569, EC 1.2.1.44). Catalysed by cinnamoyl-CoA reductase: 105165128, 105158313.
- 5-Hydroxyconiferaldehyde => 5-Hydroxyconiferyl alcohol. 5-Hydroxyconiferaldehyde + NADPH + H+ <=> 5-Hydroxyconiferyl alcohol + NADP+ (R06570, EC 1.1.1.195). Catalysed by cinnamyl-alcohol dehydrogenase: 105169503, 105156006, 105165982, CAD9; cinnamyl-alcohol dehydrogenase: 105175932, 105167246.
- 5-Hydroxyferuloyl-CoA => Sinapoyl-CoA. 5-Hydroxyferuloyl-CoA + S-Adenosyl-L-methionine <=> Sinapoyl-CoA + S-Adenosyl-L-homocysteine (R06578, EC 2.1.1.104). Catalysed by caffeoyl-CoA O-methyltransferase: 105169526, 105172712, 105161821, 105161996, 105161820, 105161833.
- Sinapoyl-CoA => Sinapoyl aldehyde. Sinapoyl aldehyde + CoA + NADP+ <=> Sinapoyl-CoA + NADPH + H+ (R02220, EC 1.2.1.44). Catalysed by cinnamoyl-CoA reductase: 105165128, 105158313.
- Sinapoyl aldehyde => Sinapate. Sinapoyl aldehyde + NAD+ + H2O <=> Sinapate + NADH + H+ (R07441, EC 1.2.1.68). Catalysed by coniferyl-aldehyde dehydrogenase: 105158825, ALDH2C4.
- Sinapate => Sinapoyl-CoA. ATP + Sinapate + CoA <=> AMP + Diphosphate + Sinapoyl-CoA (R02221, EC 6.2.1.12). Catalysed by 4-coumarate--CoA ligase: 105158263, 105155681, 105176269, 105165431, 105172728, ACOS5, 105168716, 105168813, 4CL3, 105170261, 105166964, 105168386.
- Sinapoyl aldehyde => Sinapate. Sinapoyl aldehyde + NADP+ + H2O <=> Sinapate + NADPH + H+ (R07442, EC 1.2.1.68). Catalysed by coniferyl-aldehyde dehydrogenase: 105158825, ALDH2C4.
- Ferulate => 5-Hydroxyferulic acid. Ferulate + NADPH + H+ + Oxygen <=> 5-Hydroxyferulic acid + NADP+ + H2O (R07440, EC 1.14.13.-). Catalysed by ferulate-5-hydroxylase: 105171102, 105172923, 105179054.
- 5-Hydroxyferulic acid => Sinapate. S-Adenosyl-L-methionine + 5-Hydroxyferulic acid <=> S-Adenosyl-L-homocysteine + Sinapate (R02379, EC 2.1.1.68). Catalysed by caffeic acid 3-O-methyltransferase / acetylserotonin O-methyltransferase / flavone 3'-O-methyltransferase: LOC105155389, LOC105156074, LOC105155459, LOC105160270, LOC105166789, LOC105166790, LOC105166792, LOC105166793, LOC105155461, LOC105176053, LOC105171204.
- 5-Hydroxyferulic acid => 5-Hydroxyferuloyl-CoA. 5-Hydroxyferulic acid + CoA + ATP <=> 5-Hydroxyferuloyl-CoA + AMP + Diphosphate (R06583, EC 6.2.1.12). Catalysed by 4-coumarate--CoA ligase: 105158263, 105155681, 105176269, 105165431, 105172728, ACOS5, 105168716, 105168813, 4CL3, 105170261, 105166964, 105168386.
- Coniferyl aldehyde => Ferulate. Coniferyl aldehyde + H2O + NADP+ <=> Ferulate + NADPH + H+ (R05701, EC 1.2.1.68). Catalysed by coniferyl-aldehyde dehydrogenase: 105158825, ALDH2C4.
- Caffeate => Caffeoyl-CoA. ATP + Caffeate + CoA <=> AMP + Diphosphate + Caffeoyl-CoA (R01943, EC 6.2.1.12). Catalysed by 4-coumarate--CoA ligase: 105158263, 105155681, 105176269, 105165431, 105172728, ACOS5, 105168716, 105168813, 4CL3, 105170261, 105166964, 105168386.
- Caffeate => Ferulate. S-Adenosyl-L-methionine + Caffeate <=> S-Adenosyl-L-homocysteine + Ferulate (R03366, EC 2.1.1.68). Catalysed by caffeic acid 3-O-methyltransferase / acetylserotonin O-methyltransferase / flavone 3'-O-methyltransferase: LOC105155389, LOC105156074, LOC105155459, LOC105160270, LOC105166789, LOC105166790, LOC105166792, LOC105166793, LOC105155461, LOC105176053, LOC105171204.
- 4-Coumaryl alcohol => 4-Hydroxycinnamyl alcohol 4-D-glucoside. UDP-glucose + 4-Coumaryl alcohol <=> UDP + 4-Hydroxycinnamyl alcohol 4-D-glucoside (R04005, EC 2.4.1.111). Catalysed by coniferyl-alcohol glucosyltransferase: UGT72E1.
- 4-Coumaryl alcohol <=> p-Hydroxyphenyl lignin (R04007, EC 1.11.1.7). Catalysed by peroxidase: 105177799, 105155264, 105156835, 105155705, 105155907, 105156219, 105156220, 105156221, 105156222, 105156223, 105156224, 105161240, 105161241, 105161265, 105160817, 105159001, 105161067, 105159364, 105162056, 105162057, 105159307, 105162255, 105160267, 105164889, 105165620, 105165732, 105165752, 105166002, 105163909, 105163910, 105162609, 105162642, 105165788, 105168207, 105167693, 105167987, 105169899, RHS18, 105169185, 105169211, 105175345, 105179284, 105176439, 105177169, 105177177, 105174640, 105174641, 105174327, 105175398, 105172805, 105172589, 105171593, 105177673, 105176241, 105179251, 105179252, 105172108, 105178883, 105178505, 105162172, 105161262, 105161263, 105175960, 105163979, 105175601, 105178605, 105178606, 110012114, 105156635; peroxiredoxin 6: PER1.
- 5-O-Caffeoylshikimic acid => Caffeate. 5-O-Caffeoylshikimic acid + H2O <=> Caffeate + Shikimate (R10701, EC 3.1.1.-). Catalysed by caffeoylshikimate esterase: LYSOPL2 (105157552), 105163122, 105174041, 105176171, 105156377.

Compounds on the reference map, across all species:
L-Phenylalanine; L-Tyrosine; p-Coumaroyl-CoA; Spermidine; Caffeoyl-CoA; Feruloyl-CoA; Sinapoyl-CoA; trans-Cinnamate; Sinapate; Cinnamoyl-CoA; Coniferyl alcohol; Coniferin; 4-Coumarate; Chlorogenate; Cinnamaldehyde; Sinapine; 1-O-Sinapoyl-beta-D-glucose; Caffeate; Ferulate; Syringin; Sinapyl alcohol; 4-Coumaryl alcohol; Coniferyl aldehyde; Sinapoyl malate; 4-Coumaroylshikimate; 3-(2-Carboxyethenyl)-cis,cis-muconate; 4-Hydroxycinnamyl aldehyde; Sinapoyl aldehyde; 5-Hydroxyferulic acid; 4-Hydroxystyrene; 4-Hydroxycinnamyl alcohol 4-D-glucoside; 4-Vinylcatechol; Anethole; 5-O-Caffeoylshikimic acid; Estragole; Eugenol; Methyleugenol; Isoeugenol; Methylisoeugenol; Caffeic aldehyde; 5-Hydroxyferuloyl-CoA; 5-Hydroxyconiferaldehyde; 5-Hydroxyconiferyl alcohol; Caffeyl alcohol; p-Coumaroyl quinic acid; p-Hydroxyphenyl lignin; Guaiacyl lignin; Syringyl lignin; 5-Hydroxy-guaiacyl lignin; Chavicol; N1,N5,N10-Tricoumaroyl spermidine; N1,N5,N10-Tricaffeoyl spermidine; N1,N5,N10-Triferuloyl spermidine; N1,N5,N10-Tri(hydroxyferuloyl) spermidine; N1,N5-Di(hydroxyferuloyl)-N10-sinapoyl spermidine; Coniferyl acetate; Isochavicol; Coumaryl acetate

This pathway is Phenylpropanoid biosynthesis - Sesamum indicum (sesame).
KEGG pathway sind00940
Class: Metabolism > Biosynthesis of other secondary metabolites

Phenylpropanoids are a group of plant secondary metabolites derived from phenylalanine and having a wide variety of functions both as structural and signaling molecules. Phenylalanine is first converted to cinnamic acid by deamination. It is followed by hydroxylation and frequent methylation to generate coumaric acid and other acids with a phenylpropane (C6-C3) unit. Reduction of the CoA-activated carboxyl groups of these acids results in the corresponding aldehydes and alcohols. The alcohols are called monolignols, the starting compounds for biosynthesis of lignin.

Modules complete in this genome:
- Flavanone biosynthesis, phenylalanine => naringenin (M00137)
- Monolignol biosynthesis, phenylalanine/tyrosine => monolignol (M00039)

Related pathways:
- Ubiquinone and other terpenoid-quinone biosynthesis; Phenylalanine, tyrosine and tryptophan biosynthesis; Flavonoid biosynthesis; Stilbenoid, diarylheptanoid and gingerol biosynthesis
